A KEGG organism pathway
Organism: Rhodovastum atsumiense (Prokaryotes > Bacteria > Alphaproteobacteria > Rhodovastum)
Projected from a reference pathway through KEGG orthologs, so not all of it need apply to this organism.

[Reaction sequence 1]
1. L-Aspartate => Iminoaspartate. L-Aspartate + Oxygen <=> Iminoaspartate + Hydrogen peroxide (R00481, EC 1.4.3.16). Catalysed by L-aspartate oxidase: nadB (RHOA_PA0174).
2. Iminoaspartate => Quinolinate. Quinolinate + 2 H2O + Orthophosphate <=> Iminoaspartate + Glycerone phosphate (R04292, EC 2.5.1.72). Catalysed by quinolinate synthase: nadA (RHOA_PA0173).
3. Quinolinate => Nicotinate D-ribonucleotide. Nicotinate D-ribonucleotide + Diphosphate + CO2 <=> Quinolinate + 5-Phospho-alpha-D-ribose 1-diphosphate (R03348, EC 2.4.2.19). Catalysed by nicotinate-nucleotide pyrophosphorylase (carboxylating): nadC (RHOA_PA0175).
4. Nicotinate D-ribonucleotide <=> Deamino-NAD+. ATP + Nicotinate D-ribonucleotide <=> Diphosphate + Deamino-NAD+ (R03005, EC 2.7.7.18). Catalysed by nicotinate-nucleotide adenylyltransferase: RHOA_6099.
5. Deamino-NAD+ => NAD+. ATP + Deamino-NAD+ + L-Glutamine + H2O <=> AMP + Diphosphate + NAD+ + L-Glutamate (R00257, EC 6.3.5.1). Catalysed by NAD+ synthase (glutamine-hydrolysing): nadE (RHOA_0122).

[Further reactions]
- Succinate semialdehyde => Succinate. Succinate semialdehyde + NAD+ + H2O <=> Succinate + NADH + H+ (R00713, EC 1.2.1.16). Catalysed by succinate-semialdehyde dehydrogenase / glutarate-semialdehyde dehydrogenase: gabD (RHOA_0824), gabD (RHOA_1307), araE (RHOA_1384).
- Succinate semialdehyde => Succinate. Succinate semialdehyde + NADP+ + H2O <=> Succinate + NADPH + H+ (R00714, EC 1.2.1.16, 1.2.1.79). Catalysed by succinate-semialdehyde dehydrogenase / glutarate-semialdehyde dehydrogenase: gabD, araE.
- (2R,3S)-2,3-Dimethylmalate <=> Propanoate + Pyruvate (R01355, EC 4.1.3.32). Catalysed by 2,3-dimethylmalate lyase: Dml (RHOA_3844).
- Nicotinate D-ribonucleotide <=> Nicotinate. Nicotinate D-ribonucleotide + Diphosphate + ADP + Orthophosphate <=> Nicotinate + 5-Phospho-alpha-D-ribose 1-diphosphate + ATP + H2O + H+ (R01724, EC 6.3.4.21). Catalysed by nicotinate phosphoribosyltransferase: RHOA_0821.
- Nicotinate D-ribonucleotide => Nicotinate D-ribonucleoside. Nicotinate D-ribonucleotide + H2O <=> Nicotinate D-ribonucleoside + Orthophosphate (R03346, EC 3.1.3.5). Catalysed by 5'-nucleotidase: RHOA_2132; 5'/3'-nucleotidase: surE (RHOA_2664).
- Deamino-NAD+ => Nicotinate D-ribonucleotide. Deamino-NAD+ + H2O <=> AMP + Nicotinate D-ribonucleotide (R03004, EC 3.6.1.22, 3.6.1.9). Catalysed by NAD+ diphosphatase: nudC (RHOA_1723); nucleoside triphosphate diphosphatase: mazG (RHOA_5761).
- Nicotinamide => Nicotinate. Nicotinamide + H2O <=> Nicotinate + Ammonia (R01268, EC 3.5.1.19). Catalysed by nicotinamidase/pyrazinamidase: pncA (RHOA_5601).
- NAD+ => Nicotinamide D-ribonucleotide. NAD+ + H2O <=> AMP + Nicotinamide D-ribonucleotide (R00103, EC 3.6.1.22, 3.6.1.9). Catalysed by NAD+ diphosphatase: nudC; nucleoside triphosphate diphosphatase: mazG.
- Nicotinamide D-ribonucleotide <=> NAD+. ATP + Nicotinamide D-ribonucleotide <=> Diphosphate + NAD+ (R00137, EC 2.7.7.18). Catalysed by nicotinate-nucleotide adenylyltransferase: RHOA_6099.
- NAD+ => NADP+. ATP + NAD+ <=> ADP + NADP+ (R00104, EC 2.7.1.23). Catalysed by NAD+ kinase: nadK (RHOA_1802).
- NAD+ => Nicotinamide. NAD+ + Histone N6-acetyl-L-lysine + H2O <=> Nicotinamide + Histone-L-lysine + O-Acetyl-ADP-ribose + H+ (R10633, EC 2.3.1.286). Catalysed by NAD-dependent protein deacetylase/lipoamidase: cobB (RHOA_0994).
- NAD+ => Nicotinamide. NAD+ + Protein N6-acetyl-L-lysine + H2O <=> Nicotinamide + Protein lysine + O-Acetyl-ADP-ribose + H+ (R10634, EC 2.3.1.286). Catalysed by NAD-dependent protein deacetylase/lipoamidase: cobB.
- NAD+ <=> NADP+. NADPH + NAD+ + H+ <=> NADP+ + NADH + H+ (R13176, EC 7.1.1.1). Catalysed by proton-translocating NAD(P)+ transhydrogenase subunit alpha: pntAA (RHOA_5861), pntAB (RHOA_5862); proton-translocating NAD(P)+ transhydrogenase subunit beta: pntB (RHOA_5863).
- Nicotinamide D-ribonucleotide => Nicotinate D-ribonucleotide. Nicotinamide D-ribonucleotide + H2O <=> Nicotinate D-ribonucleotide + Ammonia (R02322, EC 3.5.1.42). Catalysed by nicotinamide-nucleotide amidase: RHOA_5705.
- Nicotinamide D-ribonucleotide => Nicotinamide-beta-riboside. Nicotinamide D-ribonucleotide + H2O <=> Nicotinamide-beta-riboside + Orthophosphate (R02323, EC 3.1.3.5). Catalysed by 5'-nucleotidase: RHOA_2132; 5'/3'-nucleotidase: surE.

[Compounds on the reference map, across all species]
NAD+; NADP+; Pyruvate; Succinate; L-Aspartate; Glycerone phosphate; Fumarate; Nicotinamide; Propanoate; Succinate semialdehyde; Nicotinate; 4-Aminobutanoate; Nicotinamide D-ribonucleotide; Nicotine; Deamino-NAD+; 2,3-Dimethylmaleate; 6-Hydroxynicotinate; (S)-6-Hydroxynicotine; 2,5-Dihydroxypyridine; Nicotinate D-ribonucleotide; 6-Hydroxypseudooxynicotine; Maleic acid; Maleamate; Methylitaconate; 1-Methylnicotinamide; 2-Methyleneglutarate; (R)-6-Hydroxynicotine; 2,6-Dihydroxypyridine; Nicotinamide-beta-riboside; 2,3,6-Trihydroxypyridine; (2R,3S)-2,3-Dimethylmalate; Quinolinate; 6-Oxo-1,4,5,6-tetrahydronicotinate; Nicotinurate; Iminoaspartate; Nicotinate D-ribonucleoside; N1-Methyl-2-pyridone-5-carboxamide; N1-Methyl-4-pyridone-5-carboxamide; 1-Methylpyrrolinium; 2,6-Dihydroxynicotinate; 2,6-Dihydroxypseudooxynicotine; 4-Methylaminobutyrate; 2,6-Dihydroxy-N-methylmyosmine; Blue pigment; 2-Formylglutarate; (R)-Nicotine; (S)-2-(Hydroxymethyl)glutarate; N-Formylmaleamic acid; 4-Oxo-1-(3-pyridyl)-1-butanone; 3-Succinoylpyridine; 6-Hydroxy-3-succinoylpyridine; Pseudooxynicotine; 3,3'-Bipyridine-2,2',5,5',6,6'-hexol; 5-(N-Methyl-4,5-dihydro-1H-pyrrol-2-yl)pyridin-2-ol; N-Methylmyosmine

The pathway described above: Nicotinate and nicotinamide metabolism - Rhodovastum atsumiense
KEGG pathway rap00760
Class: Metabolism > Metabolism of cofactors and vitamins

[Modules complete in this genome]
- NAD biosynthesis, aspartate => quinolinate => NAD (M00115)

[Related pathways]
- Citrate cycle (TCA cycle); Alanine, aspartate and glutamate metabolism; Tryptophan metabolism; Pyruvate metabolism; C5-Branched dibasic acid metabolism
